Organism: Alicyclobacillus acidocaldarius subsp. acidocaldarius DSM 446. Proteins placed by automatic annotation (unreviewed entries).

Member: phenylacetate--CoA ligase (EC 6.2.1.30). Genes: Aaci_0811 (C8WU90)
  2-phenylacetate + ATP + CoA = phenylacetyl-CoA + AMP + diphosphate [RHEA:20956]

Pathway: phenylacetate degradation (aromatic compound metabolism) in Alicyclobacillus acidocaldarius subsp. acidocaldarius DSM 446.
